Organism: Marchantia polymorpha
Source: MapMan bin assignment (MapMan store resource 538)

Genes assigned to this bin (3):
- mapoly0007s0290
- mapoly0006s0136
- mapoly0252s0001

MapMan bin: Protein homeostasis > ubiquitin-proteasome system > ubiquitin-fold protein conjugation > ubiquitin conjugation (ubiquitylation) > ubiquitin-ligase E3 activities > RING-domain E3 ligase activities > RING-H2-class ligase activities > ubiquitin protein ligase (BRIZ)
Identifier: 19.2.2.1.4.3.3.4
Parent bin: Protein homeostasis > ubiquitin-proteasome system > ubiquitin-fold protein conjugation > ubiquitin conjugation (ubiquitylation) > ubiquitin-ligase E3 activities > RING-domain E3 ligase activities > RING-H2-class ligase activities
